Organism: Thrips palmi. Proteins placed by automatic annotation (unreviewed entries).

Member: deoxyhypusine monooxygenase (EC 1.14.99.29). Genes: LOC117639222 (A0A6P8Y2M8), LOC117639809 (A0A6P8Y589)
  [eIF5A protein]-deoxyhypusine + AH2 + O2 = [eIF5A protein]-hypusine + A + H2O [RHEA:14101]

Pathway: eIF5A hypusination (protein modification) in Thrips palmi.
